A KEGG organism pathway
Organism: Caldalkalibacillus thermarum (Prokaryotes > Bacteria > Bacilli > Caldalkalibacillus)
The steps and any description are KEGG's general ones. This genome's genes are matched to them by orthology.
Only part of this genome's gene assignments is listed here.

## Reactions
L-Glutamate => L-Glutamyl 5-phosphate. ATP + L-Glutamate <=> ADP + L-Glutamyl 5-phosphate (R00239, EC 2.7.2.11). Catalysed by glutamate 5-kinase: proB (HUR95_03935).
L-Glutamyl 5-phosphate => L-Glutamate 5-semialdehyde. L-Glutamate 5-semialdehyde + Orthophosphate + NADP+ <=> L-Glutamyl 5-phosphate + NADPH + H+ (R03313, EC 1.2.1.41). Catalysed by glutamate-5-semialdehyde dehydrogenase: HUR95_03940.

The pathway described above: Carbapenem biosynthesis - Caldalkalibacillus thermarum
KEGG pathway cthu00332
Class: Metabolism > Biosynthesis of other secondary metabolites
